A KEGG organism pathway
Organism: Pigmentiphaga sp. H8 (Prokaryotes > Bacteria > Betaproteobacteria > Pigmentiphaga)
The steps and any description are KEGG's general ones. This genome's genes are matched to them by orthology.

Reaction sequence 1
1) Sedoheptulose 7-phosphate <=> D-glycero-beta-D-manno-Heptose 7-phosphate (R05645, EC 5.3.1.28). Catalysed by D-sedoheptulose 7-phosphate isomerase: EGT29_03935.
2) D-glycero-beta-D-manno-Heptose 7-phosphate => D-glycero-beta-D-manno-Heptose 1,7-bisphosphate. ATP + D-glycero-beta-D-manno-Heptose 7-phosphate <=> ADP + D-glycero-beta-D-manno-Heptose 1,7-bisphosphate (R05646, EC 2.7.1.167). Catalysed by D-glycero-beta-D-manno-heptose-7-phosphate kinase: rfaE1 (EGT29_08780).
3) D-glycero-beta-D-manno-Heptose 1,7-bisphosphate => D-glycero-beta-D-manno-Heptose 1-phosphate. D-glycero-beta-D-manno-Heptose 1,7-bisphosphate + H2O <=> D-glycero-beta-D-manno-Heptose 1-phosphate + Orthophosphate (R05647, EC 3.1.3.82). Catalysed by D-glycero-D-manno-heptose 1,7-bisphosphate phosphatase: EGT29_04115, EGT29_20495.
4) D-glycero-beta-D-manno-Heptose 1-phosphate => ADP-D-glycero-beta-D-manno-heptose. ATP + D-glycero-beta-D-manno-Heptose 1-phosphate <=> Diphosphate + ADP-D-glycero-beta-D-manno-heptose (R05644, EC 2.7.7.70). Catalysed by D-glycero-beta-D-manno-heptose 1-phosphate adenylyltransferase: rfaE2 (EGT29_03720).
5) ADP-D-glycero-beta-D-manno-heptose <=> ADP-L-glycero-beta-D-manno-heptose (R05176, EC 5.1.3.20). Catalysed by ADP-L-glycero-D-manno-heptose 6-epimerase: rfaD (EGT29_08785).

Reaction sequence 2
1) D-Ribulose 5-phosphate <=> D-Arabinose 5-phosphate. D-Arabinose 5-phosphate <=> D-Ribulose 5-phosphate (R01530, EC 5.3.1.13). Catalysed by arabinose-5-phosphate isomerase: EGT29_04010.
2) D-Arabinose 5-phosphate => 3-Deoxy-D-manno-octulosonate 8-phosphate. 3-Deoxy-D-manno-octulosonate 8-phosphate + Orthophosphate <=> Phosphoenolpyruvate + D-Arabinose 5-phosphate + H2O (R03254, EC 2.5.1.55). Catalysed by 2-dehydro-3-deoxyphosphooctonate aldolase (KDO 8-P synthase): EGT29_11180.
3) 3-Deoxy-D-manno-octulosonate 8-phosphate => 3-Deoxy-D-manno-octulosonate. 3-Deoxy-D-manno-octulosonate 8-phosphate + H2O <=> 3-Deoxy-D-manno-octulosonate + Orthophosphate (R03350, EC 3.1.3.45). Catalysed by 3-deoxy-D-manno-octulosonate 8-phosphate phosphatase (KDO 8-P phosphatase): EGT29_04005.
4) 3-Deoxy-D-manno-octulosonate => CMP-3-deoxy-D-manno-octulosonate. CTP + 3-Deoxy-D-manno-octulosonate <=> Diphosphate + CMP-3-deoxy-D-manno-octulosonate (R03351, EC 2.7.7.38). Catalysed by 3-deoxy-manno-octulosonate cytidylyltransferase (CMP-KDO synthetase): EGT29_18465.

Reaction sequence 3 (genes listed for only part of it)
1) D-Glucose 1-phosphate => dTDP-glucose. Reaction R02328. No gene is listed for this step.
2) dTDP-glucose => dTDP-4-oxo-6-deoxy-D-glucose. dTDP-glucose <=> dTDP-4-oxo-6-deoxy-D-glucose + H2O (R06513, EC 4.2.1.46). Catalysed by dTDP-glucose 4,6-dehydratase: rfbB (EGT29_04850).
3) dTDP-4-oxo-6-deoxy-D-glucose <=> dTDP-4-dehydro-beta-L-rhamnose (R06514, EC 5.1.3.13). Catalysed by dTDP-4-dehydrorhamnose 3,5-epimerase: rfbC (EGT29_04860).
4) dTDP-4-dehydro-beta-L-rhamnose => dTDP-L-rhamnose. dTDP-L-rhamnose + NADP+ <=> dTDP-4-dehydro-beta-L-rhamnose + NADPH + H+ (R02777, EC 1.1.1.133). Catalysed by dTDP-4-dehydrorhamnose reductase: rfbD (EGT29_04855).

Reaction sequence 4 (genes listed for only part of it)
1) Sedoheptulose 7-phosphate <=> D-glycero-alpha-D-manno-Heptose 7-phosphate (R09769, EC 5.3.1.28). Catalysed by D-sedoheptulose 7-phosphate isomerase: EGT29_03935.
2) D-glycero-alpha-D-manno-Heptose 7-phosphate => D-glycero-alpha-D-manno-Heptose 1,7-bisphosphate. Reaction R09770. No gene is listed for this step.
3) D-glycero-alpha-D-manno-Heptose 1,7-bisphosphate => D-glycero-alpha-D-manno-Heptose 1-phosphate. D-glycero-alpha-D-manno-Heptose 1,7-bisphosphate + H2O <=> D-glycero-alpha-D-manno-Heptose 1-phosphate + Orthophosphate (R09771, EC 3.1.3.83). Catalysed by D-glycero-D-manno-heptose 1,7-bisphosphate phosphatase: EGT29_04115, EGT29_20495.
4) D-glycero-alpha-D-manno-Heptose 1-phosphate => GDP-D-glycero-alpha-D-manno-heptose. Reaction R09772. No gene is listed for this step.

Reaction sequence 5 (genes listed for only part of it)
1) UDP-N,N'-diacetylbacillosamine => 2,4-Diacetamido-2,4,6-trideoxy-D-mannopyranose. UDP-N,N'-diacetylbacillosamine + H2O <=> UDP + 2,4-Diacetamido-2,4,6-trideoxy-D-mannopyranose (R10187, EC 3.2.1.184). Catalysed by GDP/UDP-N,N'-diacetylbacillosamine 2-epimerase (hydrolysing): neuC (EGT29_04945).
2) 2,4-Diacetamido-2,4,6-trideoxy-D-mannopyranose => N,N'-Diacetyllegionaminate. Reaction R10304. No gene is listed for this step.
3) N,N'-Diacetyllegionaminate => CMP-N,N'-diacetyllegionaminate. CTP + N,N'-Diacetyllegionaminate <=> CMP-N,N'-diacetyllegionaminate + Diphosphate (R10182, EC 2.7.7.82). Catalysed by CMP-N,N'-diacetyllegionaminic acid synthase: EGT29_04930.

Further reactions
UDP-glucose => UDP-glucuronate. UDP-glucose + H2O + 2 NAD+ <=> UDP-glucuronate + 2 NADH + 2 H+ (R00286, EC 1.1.1.22). Catalysed by UDPglucose 6-dehydrogenase: EGT29_04145, EGT29_11265.
CDP-4-dehydro-6-deoxy-D-glucose => CDP-4-dehydro-3,6-dideoxy-D-glucose. CDP-4-dehydro-3,6-dideoxy-D-glucose + NAD+ + H2O <=> CDP-4-dehydro-6-deoxy-D-glucose + NADH + H+ (R03391, EC 1.17.1.1). Catalysed by CDP-4-dehydro-6-deoxyglucose reductase, E3: EGT29_07210, EGT29_10480, EGT29_12010, EGT29_12130.
CDP-4-dehydro-6-deoxy-D-glucose => CDP-4-dehydro-3,6-dideoxy-D-glucose. CDP-4-dehydro-3,6-dideoxy-D-glucose + NADP+ + H2O <=> CDP-4-dehydro-6-deoxy-D-glucose + NADPH + H+ (R03392, EC 1.17.1.1). Catalysed by CDP-4-dehydro-6-deoxyglucose reductase, E3: EGT29_07210, EGT29_10480, EGT29_12010, EGT29_12130.
D-Mannose 1-phosphate <=> GDP-mannose. GTP + D-Mannose 1-phosphate <=> Diphosphate + GDP-mannose (R00885, EC 2.7.7.13). Catalysed by mannose-1-phosphate guanylyltransferase / mannose-6-phosphate isomerase: EGT29_22790.
D-Glucose 1-phosphate <=> UDP-glucose. UTP + D-Glucose 1-phosphate <=> Diphosphate + UDP-glucose (R00289, EC 2.7.7.9). Catalysed by UTP--glucose-1-phosphate uridylyltransferase: galU (EGT29_04875).
N-Acetyl-alpha-D-glucosamine 1-phosphate => UDP-N-acetyl-alpha-D-glucosamine. UTP + N-Acetyl-alpha-D-glucosamine 1-phosphate <=> Diphosphate + UDP-N-acetyl-alpha-D-glucosamine (R00416, EC 2.7.7.23). Catalysed by bifunctional UDP-N-acetylglucosamine pyrophosphorylase / glucosamine-1-phosphate N-acetyltransferase: glmU (EGT29_25620).

Name of this pathway: O-Antigen nucleotide sugar biosynthesis - Pigmentiphaga sp. H8
KEGG pathway pig00541
Class: Metabolism > Glycan biosynthesis and metabolism

Modules complete in this genome
CMP-KDO biosynthesis, ribulose-5P => CMP-KDO (M00063)
ADP-LDmanHep biosynthesis, sedoheptulose-7P => ADP-LDmanHep (M00064)
